Organism: Syncephalastrum racemosum. Proteins placed by automatic annotation (unreviewed entries).

Sub-pathway: L-valine from pyruvate
Step 1 of 4: acetolactate synthase (EC 2.2.1.6). Genes: BCR43DRAFT_478424 (A0A1X2H4P3)
  2 pyruvate + H(+) = (2S)-2-acetolactate + CO2 [RHEA:25249]
Step 3 of 4: dihydroxy-acid dehydratase (EC 4.2.1.9). Genes: BCR43DRAFT_437308 (A0A1X2HGG7), BCR43DRAFT_431506 (A0A1X2HRG7)
  (2R)-2,3-dihydroxy-3-methylbutanoate = 3-methyl-2-oxobutanoate + H2O [RHEA:24809]
  (2R,3R)-2,3-dihydroxy-3-methylpentanoate = (S)-3-methyl-2-oxopentanoate + H2O [RHEA:27694]

Not placed at a step:
Other members. Genes: BCR43DRAFT_496592 (A0A1X2H4E8), BCR43DRAFT_462428 (A0A1X2H4W1), BCR43DRAFT_496805 (A0A1X2H4W8), BCR43DRAFT_486933 (A0A1X2HPX3)

Pathway: L-valine biosynthesis (amino-acid biosynthesis) in Syncephalastrum racemosum.
